16bestgem Saccharina latissima FEMALE: Reactions with no subsystem (part 13 of 13)
Organism: Saccharina latissima
1049 reactions and 3332 genes.

1028. plus-end-directed microtubule motor
   a kinesin-microtubules complex + ATP + H2O → a kinesin-microtubules complex + ADP + phosphate + H+  (cytosol)
   Genes: (S_latissima_F_contig7_14790_1) or (S_latissima_F_contig3032_9344_1) or (S_latissima_F_contig2119_6467_1) or (S_latissima_F_contig922_16995_1) or (S_latissima_F_contig9_16816_1) or (S_latissima_F_contig1351_2602_1) or (S_latissima_F_contig9_16816_1 and S_latissima_F_contig9_16815_1) or (S_latissima_F_contig7_14790_1 and S_latissima_F_contig7_14791_1) or (S_latissima_F_contig46_12082_1) or (S_latissima_F_contig301_9279_1 and S_latissima_F_contig301_9280_1) or (S_latissima_F_contig51_12738_1) or (S_latissima_F_contig507_12692_1 and S_latissima_F_contig2534_7959_1) or (S_latissima_F_contig151_3599_1) or (S_latissima_F_contig84_16282_1) or (S_latissima_F_contig88_16652_1) or (S_latissima_F_contig11_817_1) or (S_latissima_F_contig9_16814_1) or (S_latissima_F_contig925_17021_1) or (S_latissima_F_contig961_17383_1)

1029. minus-end-directed microtubule motor
   a kinesin-microtubules complex + ATP + H2O → a kinesin-microtubules complex + ADP + phosphate + H+  (cytosol)
   Genes: (S_latissima_F_contig44_11755_1) or (S_latissima_F_contig151_3598_1) or (S_latissima_F_contig9_16816_1) or (S_latissima_F_contig48_12298_1) or (S_latissima_F_contig219_6712_1) or (S_latissima_F_contig9_16816_1 and S_latissima_F_contig9_16815_1) or (S_latissima_F_contig44_11755_1 and S_latissima_F_contig44_11756_1) or (S_latissima_F_contig963_17399_1) or (S_latissima_F_contig151_3597_1) or (S_latissima_F_contig44_11756_1) or (S_latissima_F_contig48_12298_1 and S_latissima_F_contig48_12299_1) or (S_latissima_F_contig3364_10045_1) or (S_latissima_F_contig48_12299_1) or (S_latissima_F_contig509_12722_1) or (S_latissima_F_contig361_10480_1) or (S_latissima_F_contig118_1419_1) or (S_latissima_F_contig3_9213_1) or (S_latissima_F_contig778_15620_1) or (S_latissima_F_contig361_10479_1) or (S_latissima_F_contig2014_6058_1) or (S_latissima_F_contig740_15260_1) or (S_latissima_F_contig1785_4974_1) or (S_latissima_F_contig1658_4374_1) or (S_latissima_F_contig1516_3617_1) or (S_latissima_F_contig1174_1383_1) or (S_latissima_F_contig361_10482_1) or (S_latissima_F_contig378_10739_1) or (S_latissima_F_contig31_9469_1) or (S_latissima_F_contig303_9342_1)

1030. ATP phosphohydrolase (protein-secreting)
   a membrane compartment + ATP + H2O → 2 a membrane compartment + ADP + phosphate + H+  (cytosol)
   Genes: (S_latissima_F_contig1930_5629_1) or (S_latissima_F_contig379_10753_1) or (S_latissima_F_contig677_14572_1) or (S_latissima_F_contig677_14573_1 and S_latissima_F_contig677_14572_1) or (S_latissima_F_contig1658_4381_1 and S_latissima_F_contig677_14573_1 and S_latissima_F_contig677_14572_1) or (S_latissima_F_contig1658_4381_1)

1031. (1->4)-alpha-D-galacturonan lyase
   a homogalacturonan → a homogalacturonan + an unsaturated pectate oligosaccharide  (cytosol)
   Genes: S_latissima_F_contig1966_5776_1 and S_latissima_F_contig469_12151_1

1032. Putrescine-ABC transport
   ATP [cytosol] + putrescine [extracellular] + H2O [cytosol] → ADP [cytosol] + phosphate [cytosol] + putrescine [cytosol] + H+ [cytosol]
   Genes: predicted_SJ10078_vs_S-latissima_F_contig3296

1033. TRANS-RXN-328
   ATP [cytosol] + putrescine [cytosol] + H2O [cytosol] → ADP [cytosol] + putrescine [extracellular] + phosphate [cytosol] + H+ [cytosol]
   Genes: predicted_SJ10078_vs_S-latissima_F_contig3296

1034. arylsulfatase A
   a sulfatide + H2O → a cerebroside + H+ + sulfate  (cytosol)
   Genes: S_latissima_F_contig225_6938_1

1035. 3'-phosphoadenosine-5'-phosphosulfate-cerebroside sulfotransferase
   3'-phosphoadenylyl-sulfate + a cerebroside → a sulfatide + adenosine 3',5'-bisphosphate + H+  (cytosol)
   Genes: (S_latissima_F_contig684_14664_1 and S_latissima_F_contig1907_5509_1 and S_latissima_F_contig888_16706_1) or (S_latissima_F_contig1185_1452_1) or (S_latissima_F_contig1907_5509_1) or (S_latissima_F_contig684_14664_1) or (S_latissima_F_contig888_16706_1) or (S_latissima_F_contig2442_7657_1 and S_latissima_F_contig897_16770_1 and S_latissima_F_contig897_16771_1) or (S_latissima_F_contig977_17505_1) or (S_latissima_F_contig897_16770_1 and S_latissima_F_contig897_16771_1) or (S_latissima_F_contig2442_7657_1) or (S_latissima_F_contig2442_7657_1 and S_latissima_F_contig897_16770_1 and S_latissima_F_contig897_16771_1 and S_latissima_F_contig1185_1452_1)

1036. CHER-RXN
   S-adenosyl-L-methionine + a [protein]-α-L-glutamate → S-adenosyl-L-homocysteine + a [protein]-L-glutamate-O5-methyl-ester  (cytosol)
   Genes: S_latissima_F_contig469_12166_1

1037. CheB methylesterase
   H2O + a [protein]-L-glutamate-O5-methyl-ester → a [protein]-α-L-glutamate + methanol + H+  (cytosol)
   Genes: S_latissima_F_contig469_12166_1

1038. MALTODEXGLUCOSID-RXN
   a (1→4)-α-D-glucan + H2O → a (1→4)-α-D-glucan + D-glucopyranose  (cytosol)
   Genes: (S_latissima_F_contig1065_545_1) or (S_latissima_F_contig55_13224_1) or (S_latissima_F_contig598_13750_1)

1039. RXN-1827
   a (1→4)-α-D-glucan + H2O → a (1→4)-α-D-glucan + β-maltose  (cytosol)
   Genes: (S_latissima_F_contig147_3384_1) or (S_latissima_F_contig1521_3657_1)

1040. (1->4)-alpha-D-glucan:(1->4)-alpha-D-glucan 6-alpha-D-[(1->4)-alpha-D-glucano]-transferase
   a (1→4)-α-D-glucan → starch  (cytosol)
   Genes: S_latissima_F_contig789_15765_1

1041. LCMT1
   S-adenosyl-L-methionine + a [phosphatase 2A protein] C-terminal L-leucine → S-adenosyl-L-homocysteine + a [phosphatase 2A protein] C-terminal L-leucine methyl ester  (cytosol)
   Genes: (S_latissima_F_contig1282_2136_1) or (S_latissima_F_contig396_11059_1)

1042. PME-1
   a [phosphatase 2A protein] C-terminal L-leucine methyl ester + H2O → a [phosphatase 2A protein] C-terminal L-leucine + methanol + H+  (cytosol)
   Genes: S_latissima_F_contig499_12510_1

1043. violaxanthin de-epoxidase
   violaxanthin + 2 L-ascorbate → zeaxanthin + 2 dehydroascorbate + 2 H2O  (cytosol)
   Genes: (S_latissima_F_contig2_5931_1) or (S_latissima_F_contig347_10233_1) or (S_latissima_F_contig20_5981_1)

1044. zeaxanthin epoxidase
   zeaxanthin + 4 a reduced ferredoxin [iron-sulfur] cluster + 4 H+ + 2 dioxygen → violaxanthin + 4 an oxidized ferredoxin [iron-sulfur] cluster + 2 H2O  (cytosol)
   Genes: S_latissima_F_contig430_11650_1

1045. menaquinol-cytochrome c reductase
   a menaquinol [cytosol] + 2 an oxidized c-type cytochrome [extracellular] → a menaquinone [cytosol] + 2 H+ [extracellular] + 2 a reduced c-type cytochrome [extracellular]
   Genes: (S_latissima_F_contig950_17256_1) or (S_latissima_F_contig783_15719_1) or (S_latissima_F_contig2822_8815_1) or (S_latissima_F_contig1585_4006_1) or (S_latissima_F_contig1094_757_1) or (S_latissima_F_contig2072_6265_1) or (S_latissima_F_contig256_8034_1 and S_latissima_F_contig256_8033_1) or (S_latissima_F_contig1308_2329_1 and S_latissima_F_contig2822_8816_1 and S_latissima_F_contig2822_8815_1) or (S_latissima_F_contig651_14295_1)

1046. RXN-20991
   a menaquinone + NADH + H+ → a menaquinol + NAD+  (cytosol)
   Genes: (S_latissima_F_contig49_12409_1) or (S_latissima_F_contig451_11940_1) or (S_latissima_F_contig38_10782_1) or (S_latissima_F_contig451_11940_1 and S_latissima_F_contig49_12409_1 and S_latissima_F_contig38_10782_1) or (S_latissima_F_contig464_12111_1 and S_latissima_F_contig464_12110_1) or (S_latissima_F_contig197_5790_1)

1047. RXN-22595
   a menaquinone + NADPH + H+ → a menaquinol + NADP+  (cytosol)
   Genes: S_latissima_F_contig645_14236_1 and S_latissima_F_contig425_11529_1

1048. RXN0-6554
   (S)-dihydroorotate + a menaquinone → orotate + a menaquinol  (cytosol)
   Genes: S_latissima_F_contig383_10846_1

1049. RXN0-5388
   NADH + a menaquinone + H+ → a menaquinol + NAD+  (cytosol)
   Genes: (S_latissima_F_contig451_11940_1 and S_latissima_F_contig49_12409_1 and S_latissima_F_contig38_10782_1) or (S_latissima_F_contig464_12111_1 and S_latissima_F_contig464_12110_1) or (S_latissima_F_contig49_12409_1) or (S_latissima_F_contig451_11940_1) or (S_latissima_F_contig38_10782_1) or (S_latissima_F_contig197_5790_1)